Organism: Marchantia polymorpha subsp. ruderalis. Proteins placed by automatic annotation (unreviewed entries).

Member: hexokinase (EC 2.7.1.1). Genes: AXG93_4134s1080 (A0A176VHS6), AXG93_3559s1140 (A0A176WNM4)
  a D-hexose + ATP = a D-hexose 6-phosphate + ADP + H(+) [RHEA:22740]
  D-fructose + ATP = D-fructose 6-phosphate + ADP + H(+) [RHEA:16125]

Pathway: hexose metabolism (carbohydrate metabolism) in Marchantia polymorpha subsp. ruderalis.
